EMBL GEMs Streptomyces guanduensis CGMCC 4 2022: Purine and Pyrimidine Biosynthesis
Organism: Streptomyces guanduensis CGMCC 4 2022
21 reactions and 30 genes.
The model file names no subsystems; reactions are grouped by the subsystem or pathway that their identifiers have in BiGG, VMH, KEGG or MetaCyc, so a group may be only a fragment of its pathway.

1. Adenylosuccinate synthase, EC 6.3.4.4
   L-Aspartate + GTP + IMP -> N6-(1,2-Dicarboxyethyl)-AMP + GDP + 2 H+ + Phosphate  (cytosol)
   Genes: WP_093783140.1 or WP_093785870.1

2. Adenylsuccinate lyase, EC 4.3.2.2
   N6-(1,2-Dicarboxyethyl)-AMP <-> AMP + Fumarate  (cytosol)
   Genes: WP_093787157.1

3. Adenylosuccinate lyase, EC 4.3.2.2
   (S)-2-[5-Amino-1-(5-phospho-D-ribosyl)imidazole-4-carboxamido]succinate <-> 5-Amino-1-(5-Phospho-D-ribosyl)imidazole-4-carboxamide + Fumarate  (cytosol)
   Genes: WP_093787157.1

4. Phosphoribosylaminoimidazolecarboxamide formyltransferase, EC 2.1.2.3
   10-Formyltetrahydrofolate + 5-Amino-1-(5-Phospho-D-ribosyl)imidazole-4-carboxamide <-> 5-Formamido-1-(5-phospho-D-ribosyl)imidazole-4-carboxamide + 5,6,7,8-Tetrahydrofolate  (cytosol)
   Genes: WP_093782251.1 or WP_093786178.1

5. IMP cyclohydrolase, EC 3.5.4.10
   H2O + IMP <-> 5-Formamido-1-(5-phospho-D-ribosyl)imidazole-4-carboxamide  (cytosol)
   Genes: WP_093782251.1 or WP_093786178.1

6. Phosphoribosylglycinamide formyltransferase, EC 2.1.2.2
   10-Formyltetrahydrofolate + N1-(5-Phospho-D-ribosyl)glycinamide <-> N2-Formyl-N1-(5-phospho-D-ribosyl)glycinamide + H+ + 5,6,7,8-Tetrahydrofolate  (cytosol)
   Genes: WP_093786177.1

7. Phosphoribosylformylglycinamidine synthase, EC 6.3.5.3
   ATP + N2-Formyl-N1-(5-phospho-D-ribosyl)glycinamide + L-Glutamine + H2O -> ADP + 2-(Formamido)-N1-(5-phospho-D-ribosyl)acetamidine + L-Glutamate + H+ + Phosphate  (cytosol)
   Genes: WP_093783150.1 and WP_093783151.1

8. Phosphoribosylaminoimidazole synthase, EC 6.3.3.1
   ATP + 2-(Formamido)-N1-(5-phospho-D-ribosyl)acetamidine -> ADP + 5-amino-1-(5-phospho-D-ribosyl)imidazole + 2 H+ + Phosphate  (cytosol)
   Genes: WP_093783156.1

9. Aspartate carbamoyltransferase, EC 2.1.3.2
   L-Aspartate + Carbamoyl phosphate -> N-Carbamoyl-L-aspartate + H+ + Phosphate  (cytosol)
   Genes: WP_093787803.1

10. Dihydroorotase, EC 3.5.2.3
   (S)-Dihydroorotate + H2O <-> N-Carbamoyl-L-aspartate + H+  (cytosol)
   Genes: WP_093783719.1 or WP_093787802.1

11. CTP synthase (glutamine), EC 6.3.4.2
   ATP + L-Glutamine + H2O + UTP -> ADP + CTP + L-Glutamate + 2 H+ + Phosphate  (cytosol)
   Genes: WP_093788094.1

12. Dihydoorotic acid dehydrogenase (quinone8)
   (S)-Dihydroorotate + Ubiquinone-8 -> Orotate + Ubiquinol-8  (cytosol)
   Genes: WP_093787799.1

13. Orotate phosphoribosyltransferase, EC 2.4.2.10
   Orotidine 5'-phosphate + Diphosphate <-> Orotate + 5-Phospho-alpha-D-ribose 1-diphosphate  (cytosol)
   Genes: WP_093782280.1 or WP_093783216.1 or WP_093787421.1

14. Glutamine phosphoribosyldiphosphate amidotransferase, EC 2.4.2.14
   L-Glutamine + H2O + 5-Phospho-alpha-D-ribose 1-diphosphate -> L-Glutamate + Diphosphate + 5-Phospho-beta-D-ribosylamine  (cytosol)
   Genes: WP_093783155.1 or WP_093784593.1

15. Phosphoribosylglycinamide synthase, EC 6.3.4.13
   ATP + Glycine + 5-Phospho-beta-D-ribosylamine <-> ADP + N1-(5-Phospho-D-ribosyl)glycinamide + H+ + Phosphate  (cytosol)
   Genes: WP_093783145.1

16. Dihydroorotic acid (menaquinone-8)
   (S)-Dihydroorotate + Menaquinone 8 -> Menaquinol 8 + Orotate  (cytosol)
   Genes: WP_093787799.1

17. IMP dehydrogenase, EC 1.1.1.205
   H2O + IMP + NAD+ -> H+ + NADH + Xanthosine 5'-phosphate  (cytosol)
   Genes: WP_093783445.1 or WP_093783574.1 or WP_093786263.1 or WP_093787213.1 or (WP_093786144.1 and WP_093786263.1 and WP_093787785.1)

18. GMP synthase, EC 6.3.5.2
   ATP + Ammonium + Xanthosine 5'-phosphate -> AMP + GMP + 2 H+ + Diphosphate  (cytosol)
   Genes: WP_093783498.1

19. GMP synthase, EC 6.3.5.2
   ATP + L-Glutamine + H2O + Xanthosine 5'-phosphate -> AMP + L-Glutamate + GMP + 2 H+ + Diphosphate  (cytosol)
   Genes: WP_093783498.1 or WP_093786154.1

20. Orotidine-5'-phosphate decarboxylase, EC 4.1.1.23
   H+ + Orotidine 5'-phosphate -> CO2 + UMP  (cytosol)
   Genes: WP_093787798.1

21. Phosphoribosylaminoimidazolesuccinocarboxamide synthase, EC 6.3.2.6
   5-amino-1-(5-phospho-D-ribosyl)imidazole-4-carboxylate + L-Aspartate + ATP -> (S)-2-[5-Amino-1-(5-phospho-D-ribosyl)imidazole-4-carboxamido]succinate + ADP + H+ + Phosphate  (cytosol)
   Genes: WP_093783147.1

Genes: WP_093787157.1, WP_093783140.1, WP_093785870.1, WP_093782251.1, WP_093786178.1, WP_093787803.1, WP_093788094.1, WP_093787799.1, WP_093783719.1, WP_093787802.1, WP_093786177.1, WP_093783155.1, WP_093784593.1, WP_093783498.1, WP_093786154.1, WP_093783445.1, WP_093783574.1, WP_093786263.1, WP_093787213.1, WP_093786144.1, WP_093787785.1, WP_093787798.1, WP_093782280.1, WP_093783216.1, WP_093787421.1, WP_093783145.1, WP_093783156.1, WP_093783147.1, WP_093783150.1, WP_093783151.1